AGORA2 Cutibacterium acnes ERR2221379: Exchange/demand reaction
Organism: Cutibacterium acnes ERR2221379
141 reactions and 103 genes.

- ATP + H2O → ADP + H+ + phosphate in the cytosol. Demand for ATP, Cytosolic, no gene assigned.
- → DNA replication in the cytosol. DNA replication, encoded by ERR2221379.contigs.RAST.CDS.1974 and (ERR2221379.contigs.RAST.CDS.522 or ERR2221379.contigs.RAST.CDS.782) and ERR2221379.contigs.RAST.CDS.1127 and unknown gene and ERR2221379.contigs.RAST.CDS.1385 and ERR2221379.contigs.RAST.CDS.1116 and unknown gene and ERR2221379.contigs.RAST.CDS.1928 and unknown genes and ERR2221379.contigs.RAST.CDS.2087 and unknown gene and ERR2221379.contigs.RAST.CDS.538 and ERR2221379.contigs.RAST.CDS.1115 and ERR2221379.contigs.RAST.CDS.1340 and ERR2221379.contigs.RAST.CDS.2083 and unknown genes and ERR2221379.contigs.RAST.CDS.1126 and ERR2221379.contigs.RAST.CDS.387 and ERR2221379.contigs.RAST.CDS.1382 and unknown gene and ERR2221379.contigs.RAST.CDS.2171.
- → Protein biosynthesis in the cytosol. Protein biosynthesis, encoded by ERR2221379.contigs.RAST.CDS.1927 and ERR2221379.contigs.RAST.CDS.735 and ERR2221379.contigs.RAST.CDS.486 and ERR2221379.contigs.RAST.CDS.509 and ERR2221379.contigs.RAST.CDS.357 and ERR2221379.contigs.RAST.CDS.1945 and unknown gene and ERR2221379.contigs.RAST.CDS.2001 and ERR2221379.contigs.RAST.CDS.480 and ERR2221379.contigs.RAST.CDS.609 and ERR2221379.contigs.RAST.CDS.485 and ERR2221379.contigs.RAST.CDS.2293 and unknown gene and ERR2221379.contigs.RAST.CDS.781 and ERR2221379.contigs.RAST.CDS.2235 and ERR2221379.contigs.RAST.CDS.478 and ERR2221379.contigs.RAST.CDS.1354 and (ERR2221379.contigs.RAST.CDS.861 or ERR2221379.contigs.RAST.CDS.1870) and ERR2221379.contigs.RAST.CDS.784 and ERR2221379.contigs.RAST.CDS.1948 and ERR2221379.contigs.RAST.CDS.477 and ERR2221379.contigs.RAST.CDS.463 and ERR2221379.contigs.RAST.CDS.491 and ERR2221379.contigs.RAST.CDS.563 and (ERR2221379.contigs.RAST.CDS.464 or ERR2221379.contigs.RAST.CDS.896) and (ERR2221379.contigs.RAST.CDS.39 or ERR2221379.contigs.RAST.CDS.859) and (ERR2221379.contigs.RAST.CDS.857 or ERR2221379.contigs.RAST.CDS.690) and ERR2221379.contigs.RAST.CDS.1114 and ERR2221379.contigs.RAST.CDS.795 and ERR2221379.contigs.RAST.CDS.2051 and ERR2221379.contigs.RAST.CDS.437 and ERR2221379.contigs.RAST.CDS.462 and ERR2221379.contigs.RAST.CDS.29 and (ERR2221379.contigs.RAST.CDS.858 or ERR2221379.contigs.RAST.CDS.482) and (ERR2221379.contigs.RAST.CDS.666 or ERR2221379.contigs.RAST.CDS.860) and ERR2221379.contigs.RAST.CDS.508 and ERR2221379.contigs.RAST.CDS.1311 and unknown gene and ERR2221379.contigs.RAST.CDS.488 and ERR2221379.contigs.RAST.CDS.481 and ERR2221379.contigs.RAST.CDS.476 and ERR2221379.contigs.RAST.CDS.30 and ERR2221379.contigs.RAST.CDS.659 and ERR2221379.contigs.RAST.CDS.733 and ERR2221379.contigs.RAST.CDS.436 and ERR2221379.contigs.RAST.CDS.459 and ERR2221379.contigs.RAST.CDS.500 and ERR2221379.contigs.RAST.CDS.492 and ERR2221379.contigs.RAST.CDS.490 and ERR2221379.contigs.RAST.CDS.736 and ERR2221379.contigs.RAST.CDS.1786 and ERR2221379.contigs.RAST.CDS.710 and ERR2221379.contigs.RAST.CDS.1954 and ERR2221379.contigs.RAST.CDS.2294 and ERR2221379.contigs.RAST.CDS.2000 and ERR2221379.contigs.RAST.CDS.783 and ERR2221379.contigs.RAST.CDS.483 and ERR2221379.contigs.RAST.CDS.2230 and ERR2221379.contigs.RAST.CDS.1399 and ERR2221379.contigs.RAST.CDS.740 and ERR2221379.contigs.RAST.CDS.489 and ERR2221379.contigs.RAST.CDS.494 and ERR2221379.contigs.RAST.CDS.484 and ERR2221379.contigs.RAST.CDS.493 and unknown gene and ERR2221379.contigs.RAST.CDS.1514 and ERR2221379.contigs.RAST.CDS.31 and ERR2221379.contigs.RAST.CDS.487 and ERR2221379.contigs.RAST.CDS.892 and unknown gene and ERR2221379.contigs.RAST.CDS.479 and ERR2221379.contigs.RAST.CDS.702 and ERR2221379.contigs.RAST.CDS.496 and ERR2221379.contigs.RAST.CDS.495 and ERR2221379.contigs.RAST.CDS.732 and ERR2221379.contigs.RAST.CDS.461 and ERR2221379.contigs.RAST.CDS.2002.
- → RNA transcription in the cytosol. RNA transcription, encoded by ERR2221379.contigs.RAST.CDS.1061 and ERR2221379.contigs.RAST.CDS.705 and ERR2221379.contigs.RAST.CDS.691 and ERR2221379.contigs.RAST.CDS.27 and unknown gene and ERR2221379.contigs.RAST.CDS.1113 and ERR2221379.contigs.RAST.CDS.460 and ERR2221379.contigs.RAST.CDS.2096 and unknown gene and ERR2221379.contigs.RAST.CDS.28 and unknown genes and ERR2221379.contigs.RAST.CDS.636.
Boundary reactions, cytosol, leaves the system: 4-Hydroxy-benzyl alcohol; 5-deoxyribose; 5-Methylthio-D-ribose; Hydroquinone; Biotin; L-homocysteine; KDO(2)-lipid IV(A) with laurate; teichuronic acid (GlcA + GalNac, 45 repeating unit).
Boundary reactions, cytosol, both ways: 4,5-dihydroxy-2,3-pentanedione; Produced biomass; Peptidoglycan polymer (n-1 subunits).
Boundary reactions, extracellular space, both ways: meso-2,6-Diaminoheptanedioate; 4-Aminobenzoate; Acetate; N-acetyl-D-glucosamine; (R)-Acetoin; Adenine; Adenosylcobalamin; D-alanine; L-alanine; L-alanyl-L-aspartate; L-alanyl-L-glutamine; L-alanyl-L-glutamate; L-alanylglycine; L-alanyl-L-histidine; L-alanyl-L-leucine; L-alanyl-L-threonine; Allantoin; D-Arabinose; L-arabinose; Arabinotriose; Arbutin; L-arginine; Biotin; calcium(2+); Cob(I)alamin; Cob(II)alamin; Cadmium; cellobiose; L-cysteinylglycine; Citrate; Chloride; Carbon dioxide; Co2+; cytosine; Cu2+; L-cysteine; 2-deoxy-D-ribose; Fe2+; Fe3+; Folate; Formate; D-Fructose; Fumarate; D-Galactose; galactitol; D-Glucosamine; glycolaldehyde; D-glucose; Glycine; Glycyl-L-asparagine; Glycyl-L-aspartate; glycine betaine; Glycerol; Glycerol 3-phosphate; Gly-Cys; Glycyl-L-glutamine; Glycyl-L-glutamate; Glycylleucine; Glycyl-L-methionine; Glycylphenylalanine; Glycylproline; Glycyl-L-tyrosine; proton; Water; Hg2+; Hypoxanthine; L-isoleucine; Indole; myo-inositol; potassium; D-lactate; L-lactate; L-leucine; L-lysine; Maltose; Maltohexaose; maltotriose; D-Mannose; D-Methionine; L-methionine; L-methionyl-L-alanine; L-methionine-R-sulfoxide; L-Methionine Sulfoxide; magnesium; Mn2+; D-Mannitol; Menaquinone 7; Nitrous oxide; Sodium; Nicotinate; Nicotinamide; Ammonium; NMN; Nitric oxide; Nitrite; Nitrate; O2; octadecanoate (n-C18:0); Ornithine; Lead; L-phenylalanine; Protoheme; hydrogenphosphate; (R)-Pantothenate; Propionate; Diphosphate; L-proline; Pyridoxine; D-ribose; Riboflavin; Salicin; D-glucitol; D-serine; L-serine; sulfate; Spermidine; Succinate; Sucrose; Thiamin; Trehalose; L-tryptophan; tetradecanoate (n-C14:0); L-tyrosine; uracil; L-valine; Zinc.